A KEGG organism pathway
Organism: Mycoplasma cavipharyngis (Prokaryotes > Bacteria > Mycoplasmatota > Mycoplasmoides)
The steps and any description are KEGG's general ones. This genome's genes are matched to them by orthology.

Genes:
MCAV_01750: Enolase [K01689; EC 4.2.1.11]
MCAV_06270: Ribonuclease R [K12573; EC 3.1.13.1]
MCAV_06360: Ribonuclease J, C-terminal domain-containing protein [K12574; EC 3.1.-.-]
MCAV_07270: Ribonuclease J [K12574; EC 3.1.-.-]
MCAV_01740: 6-phosphofructokinase [K00850; EC 2.7.1.11]
MCAV_03510: Molecular chaperone protein DnaK [K04043]
MCAV_03120: Heat shock protein 60 kDa family chaperone GroEL [K04077; EC 5.6.1.7]

This pathway is RNA degradation - Mycoplasma cavipharyngis.
KEGG pathway mcag03018
Class: Genetic Information Processing > Folding, sorting and degradation
